Organism: Prevotella melaninogenica ATCC 25845, genome GCF_000144405.1 (Bacteroidota); 3 of 12 orthologous groups of one pathway present.

- ArgE, Acetylornithine deacetylase (COG0624; EC 3.5.1.16): HMPREF0659_RS05050 (WP_013264291.1, 453 aa)
- CarA, Carbamoylphosphate synthase small subunit (COG0505; EC 6.3.5.5): HMPREF0659_RS04405 (WP_013263963.1, 358 aa)
- CarB, Carbamoylphosphate synthase large subunit (COG0458; EC 6.3.5.5): HMPREF0659_RS04400 (WP_013264645.1, 1074 aa), HMPREF0659_RS04465 (WP_044045878.1, 327 aa)
Not found in this genome: ArgA (COG1246), ArgJ (COG1364), ArgB (COG0548), ArgC (COG0002), ArgD (COG0160), ArgD (COG4992), ArgF (COG0078), ArgG (COG0137), ArgH (COG0165)

Pathway or system: Arginine biosynthesis.
